A KEGG organism pathway
Organism: Haploplasma axanthum (Prokaryotes > Bacteria > Mycoplasmatota > Haploplasma)
Genes are placed on KEGG's reference pathway by orthology. The organism may not use every step.

Reactions:
Propanoyl phosphate <=> Propanoyl-CoA. Propanoyl-CoA + Orthophosphate <=> Propanoyl phosphate + CoA (R00921, EC 2.3.1.8). Catalysed by putative phosphotransacetylase: pduL (NCTC10138_00124).
2-Oxobutanoate <=> Propanoyl-CoA. 2-Oxobutanoate + CoA <=> Propanoyl-CoA + Formate (R06987, EC 2.3.1.54). Catalysed by formate C-acetyltransferase: pflB (NCTC10138_00103).
Enzyme N6-(dihydrolipoyl)lysine => Enzyme N6-(lipoyl)lysine. Enzyme N6-(dihydrolipoyl)lysine + NAD+ <=> Enzyme N6-(lipoyl)lysine + NADH + H+ (R07618, EC 1.8.1.4). Catalysed by dihydrolipoyl dehydrogenase: trxB (NCTC10138_01713).
Propanoate <=> Propanoyl phosphate. ATP + Propanoate <=> ADP + Propanoyl phosphate (R01353, EC 2.7.2.1). Catalysed by acetate kinase: ackA (NCTC10138_01449).
Acetyl-CoA => Malonyl-CoA. ATP + Acetyl-CoA + HCO3- <=> ADP + Orthophosphate + Malonyl-CoA (R00742, EC 6.4.1.2). Catalysed by acetyl-CoA carboxylase, biotin carboxylase subunit: accC (NCTC10138_01372); acetyl-CoA carboxylase carboxyl transferase subunit alpha: accA (NCTC10138_01370); acetyl-CoA carboxylase carboxyl transferase subunit beta: accD (NCTC10138_01371); acetyl-CoA carboxylase biotin carboxyl carrier protein: accB (NCTC10138_01373).
2-Hydroxybutanoic acid <=> 2-Oxobutanoate. 2-Hydroxybutanoic acid + NAD+ <=> 2-Oxobutanoate + NADH + H+ (R01000, EC 1.1.1.27). Catalysed by L-lactate dehydrogenase: ldh (NCTC10138_00302).
Glycerone phosphate => Methylglyoxal. Glycerone phosphate <=> Methylglyoxal + Orthophosphate (R01016, EC 4.2.3.3). Catalysed by methylglyoxal synthase: mgsA (NCTC10138_01467).

Name of this pathway: Propanoate metabolism - Haploplasma axanthum
KEGG pathway aaxa00640
Class: Metabolism > Carbohydrate metabolism
